Organism: Streptococcus sanguinis SK36. Proteins placed by automatic annotation (unreviewed entries).

Sub-pathway: 5-amino-1-(5-phospho-D-ribosyl)imidazole-4-carboxylate from 5-amino-1-(5-phospho-D-ribosyl)imidazole (N5-CAIR route)
Step 1 of 2: 5-(carboxyamino)imidazole ribonucleotide synthase (EC 6.3.4.18). Genes: purK (SSA_0040, A3CK01)
  5-amino-1-(5-phospho-beta-D-ribosyl)imidazole + hydrogencarbonate + ATP = 5-carboxyamino-1-(5-phospho-D-ribosyl)imidazole + ADP + phosphate + 2 H(+) [RHEA:19317]
Step 2 of 2: 5-(carboxyamino)imidazole ribonucleotide mutase (EC 5.4.99.18). Genes: purE (SSA_0039, A3CK00)
  5-carboxyamino-1-(5-phospho-D-ribosyl)imidazole + H(+) = 5-amino-1-(5-phospho-D-ribosyl)imidazole-4-carboxylate [RHEA:13193]

Sub-pathway: 5-amino-1-(5-phospho-D-ribosyl)imidazole-4-carboxamide from 5-amino-1-(5-phospho-D-ribosyl)imidazole-4-carboxylate
Step 2 of 2: adenylosuccinate lyase (EC 4.3.2.2). Genes: purB (SSA_0046, A3CK07)
  (2S)-2-[5-amino-1-(5-phospho-beta-D-ribosyl)imidazole-4-carboxamido]succinate = 5-amino-1-(5-phospho-beta-D-ribosyl)imidazole-4-carboxamide + fumarate [RHEA:23920]
  N(6)-(1,2-dicarboxyethyl)-AMP = fumarate + AMP [RHEA:16853]

Sub-pathway: IMP from 5-formamido-1-(5-phospho-D-ribosyl)imidazole-4-carboxamide
Step 1 of 1: IMP cyclohydrolase (EC 3.5.4.10); phosphoribosylaminoimidazolecarboxamide formyltransferase (EC 2.1.2.3). Genes: purH (SSA_0035, A3CJZ7)
  IMP + H2O = 5-formamido-1-(5-phospho-D-ribosyl)imidazole-4-carboxamide [RHEA:18445]
  (6R)-10-formyltetrahydrofolate + 5-amino-1-(5-phospho-beta-D-ribosyl)imidazole-4-carboxamide = 5-formamido-1-(5-phospho-D-ribosyl)imidazole-4-carboxamide + (6S)-5,6,7,8-tetrahydrofolate [RHEA:22192]

Sub-pathway: N(1)-(5-phospho-D-ribosyl)glycinamide from 5-phospho-alpha-D-ribose 1-diphosphate
Step 1 of 2: amidophosphoribosyltransferase (EC 2.4.2.14). Genes: purF (SSA_0031, A3CJZ3)
  5-phospho-beta-D-ribosylamine + L-glutamate + diphosphate = 5-phospho-alpha-D-ribose 1-diphosphate + L-glutamine + H2O [RHEA:14905]
Step 2 of 2: phosphoribosylamine--glycine ligase (EC 6.3.4.13). Genes: purD (SSA_0037, A3CJZ9)
  5-phospho-beta-D-ribosylamine + glycine + ATP = N(1)-(5-phospho-beta-D-ribosyl)glycinamide + ADP + phosphate + H(+) [RHEA:17453]

Sub-pathway: N(2)-formyl-N(1)-(5-phospho-D-ribosyl)glycinamide from N(1)-(5-phospho-D-ribosyl)glycinamide (10-formyl THF route)
Step 1 of 1: phosphoribosylglycinamide formyltransferase 1 (EC 2.1.2.2). Genes: purN (SSA_0033, A3CJZ5)
  N(1)-(5-phospho-beta-D-ribosyl)glycinamide + (6R)-10-formyltetrahydrofolate = N(2)-formyl-N(1)-(5-phospho-beta-D-ribosyl)glycinamide + (6S)-5,6,7,8-tetrahydrofolate + H(+) [RHEA:15053]

Pathway: IMP biosynthesis via de novo pathway (purine metabolism) in Streptococcus sanguinis SK36.
